NAD biosynthesis in Alteracholeplasma palmae J233

Genome GCF_000968055.1 (Mycoplasmota); 4 of 9 orthologous groups present.

- PncB, Nicotinate phosphoribosyltransferase (COG1488; EC 6.3.4.21): BN854_RS05380 (WP_030003528.1, 480 aa)
- NadD, Nicotinate mononucleotide adenylyltransferase (COG1057; EC 2.7.7.18): BN854_RS04975 (WP_026660581.1, 186 aa)
- NadE, NAD+ synthase (COG0171; EC 6.3.1.5): BN854_RS04970 (WP_026660578.1, 615 aa)
- PncC, Nicotinamide mononucleotide deamidase (COG1546; EC 3.5.1.42): BN854_RS06345 (WP_030003718.1, 158 aa)
Not found in this genome: NadB (COG0029), NadA (COG0379), NadC (COG0157), NadR (COG1056), NadR3 (COG3172)
